Lipoprotein biosynthesis (diacylglyceryl transfer) in Actibacterium lipolyticum

Class: Protein modification. Proteins placed by automatic annotation (unreviewed entries).

Member: phosphatidylglycerol--prolipoprotein diacylglyceryl transferase (EC 2.5.1.145). Genes: lgt (COL8621_00589, A0A238JPP4)
  L-cysteinyl-[prolipoprotein] + a 1,2-diacyl-sn-glycero-3-phospho-(1'-sn-glycerol) = an S-1,2-diacyl-sn-glyceryl-L-cysteinyl-[prolipoprotein] + sn-glycerol 1-phosphate + H(+) [RHEA:56712]
